Organism: Mus musculus (translated from human by orthology)

Regulation collected from pathway and interaction resources:
1. Signalling regulators without a cited paper, each activates [this gene product]: Ppara, Ppard, Rxra, Rxrb, Rxrg [Wang]
2. Ar (Androgen receptor) regulates transcription of [this gene product] [HTRIdb; PMID 20610535]
3. Binding partners, no direction known: Smurf2 [HPRD, SPIKE; PMID 15231748]

Target: Acox3
Identifier: Q9EPL9
Protein name: Peroxisomal acyl-coenzyme A oxidase 3